Mureine biosynthesis in Demequina sediminis NBRC 112286

Genome GCF_030296675.1 (Actinomycetota); 9 of 11 orthologous groups present.

- MurA, UDP-N-acetylglucosamine enolpyruvyl transferase (COG0766; EC 2.5.1.7): QUE44_RS01455 (WP_286215480.1, 436 aa)
  phosphoenolpyruvate + UDP-N-acetyl-alpha-D-glucosamine = UDP-N-acetyl-3-O-(1-carboxyvinyl)-alpha-D-glucosamine + phosphate
- MurB, UDP-N-acetylmuramate dehydrogenase (COG0812; 1.3.1.98): QUE44_RS12545 (WP_286214938.1, 349 aa)
  UDP-N-acetyl-alpha-D-muramate + NADP(+) = UDP-N-acetyl-3-O-(1-carboxyvinyl)-alpha-D-glucosamine + NADPH + H(+)
- MurC, UDP-N-acetylmuramate-alanine ligase (COG0773; EC 6.3.2.8): QUE44_RS05490 (WP_286216324.1, 306 aa)
  UDP-N-acetyl-alpha-D-muramate + L-alanine + ATP = UDP-N-acetyl-alpha-D-muramoyl-L-alanine + ADP + phosphate + H(+)
- MurE, UDP-N-acetylmuramyl tripeptide synthase (COG0769; EC 6.3.2.13): QUE44_RS05525 (WP_286216331.1, 513 aa)
  UDP-N-acetyl-alpha-D-muramoyl-L-alanyl-D-glutamate + meso-2,6-diaminopimelate + ATP = UDP-N-acetyl-alpha-D-muramoyl-L-alanyl-gamma-D-glutamyl-meso-2,6-diaminopimelate + ADP + phosphate + H(+)
- MurF, UDP-N-acetylmuramyl pentapeptide synthase (COG0770; EC 6.3.2.10): QUE44_RS05520 (WP_286216330.1, 452 aa)
  UDP-N-acetyl-alpha-D-muramoyl-L-alanyl-gamma-D-glutamyl-L-lysine + D-alanyl-D-alanine + ATP = UDP-N-acetyl-alpha-D-muramoyl-L-alanyl-gamma-D-glutamyl-L-lysyl-D-alanyl-D-alanine + ADP + phosphate + H(+)
- Rfe, UDP-N-acetylmuramyl pentapeptide phosphotransferase/UDP-N-acetylglucosamine-1-phosphate transferase (COG0472; EC 2.7.8.13): QUE44_RS00455 (WP_286215291.1, 313 aa), QUE44_RS05515 (WP_286216328.1, 361 aa)
  UDP-N-acetyl-alpha-D-muramoyl-L-alanyl-gamma-D-glutamyl-L-lysyl-D-alanyl-D-alanine + di-trans,octa-cis-undecaprenyl phosphate = Mur2Ac(oyl-L-Ala-gamma-D-Glu-L-Lys-D-Ala-D-Ala)-di-trans,octa-cis-undecaprenyl diphosphate + UMP
- MurG, UDP-N-acetylglucosamine:LPS N-acetylglucosamine transferase (COG0707; EC 2.4.1.227): QUE44_RS05500 (WP_286216325.1, 375 aa)
  Mur2Ac(oyl-L-Ala-gamma-D-Glu-L-Lys-D-Ala-D-Ala)-di-trans,octa-cis-undecaprenyl diphosphate + UDP-N-acetyl-alpha-D-glucosamine = beta-D-GlcNAc-(1->4)-Mur2Ac(oyl-L-Ala-gamma-D-Glu-L-Lys-D-Ala-D-Ala)-di-trans,octa-cis-undecaprenyl diphosphate + UDP + H(+)
- DdlA, D-alanine-D-alanine ligase (COG1181; EC 6.3.2.4): QUE44_RS01470 (WP_286215483.1, 367 aa), QUE44_RS10650 (WP_286214502.1, 299 aa)
  2 D-alanine + ATP = D-alanyl-D-alanine + ADP + phosphate + H(+)
- Alr, Alanine racemase (COG0787; EC 5.1.1.1): QUE44_RS12880 (WP_286215032.1, 366 aa)
  L-alanine = D-alanine
Not found in this genome: MurD (COG0771), MurI (COG0796)
